A KEGG organism pathway
Organism: Opacimonas immobilis (Prokaryotes > Bacteria > other Gammaproteobacteria > Opacimonas)
Derived from the reference map by orthology, which does not show that the pathway is active here.
Only part of this genome's gene assignments is listed here.

[Reaction sequence 1 (genes listed for only part of it)]
(1) Glycerone phosphate <=> D-Glyceraldehyde 3-phosphate. D-Glyceraldehyde 3-phosphate <=> Glycerone phosphate (R01015, EC 5.3.1.1). Catalysed by triosephosphate isomerase (TIM): tpiA (ACM613_10410).
(2) D-Glyceraldehyde 3-phosphate <=> 3-Phospho-D-glyceroyl phosphate. D-Glyceraldehyde 3-phosphate + Orthophosphate + NAD+ <=> 3-Phospho-D-glyceroyl phosphate + NADH + H+ (R01061, EC 1.2.1.12). Catalysed by glyceraldehyde 3-phosphate dehydrogenase (phosphorylating): ACM613_10550, gap (ACM613_10575).
(3) 3-Phospho-D-glyceroyl phosphate <=> 3-Phospho-D-glycerate. Reaction R01512.
(4) 3-Phospho-D-glycerate <=> 2-Phospho-D-glycerate. 2-Phospho-D-glycerate <=> 3-Phospho-D-glycerate (R01518, EC 5.4.2.12). Catalysed by 2,3-bisphosphoglycerate-independent phosphoglycerate mutase: gpmI (ACM613_01425).
(5) 2-Phospho-D-glycerate <=> Phosphoenolpyruvate. 2-Phospho-D-glycerate <=> Phosphoenolpyruvate + H2O (R00658, EC 4.2.1.11). Catalysed by enolase 1/2/3: eno (ACM613_11695).
(6) Phosphoenolpyruvate => Pyruvate. ATP + Pyruvate <=> ADP + Phosphoenolpyruvate (R00200, EC 2.7.1.40). Catalysed by pyruvate kinase: pyk (ACM613_10615).

[Reaction sequence 2]
(1) Pyruvate + Thiamin diphosphate => 2-(alpha-Hydroxyethyl)thiamine diphosphate. Pyruvate + Thiamin diphosphate <=> 2-(alpha-Hydroxyethyl)thiamine diphosphate + CO2 (R00014, EC 1.2.4.1). Catalysed by pyruvate dehydrogenase E1 component: aceE (ACM613_05810).
(2) 2-(alpha-Hydroxyethyl)thiamine diphosphate + Enzyme N6-(lipoyl)lysine <=> [Dihydrolipoyllysine-residue acetyltransferase] S-acetyldihydrolipoyllysine + Thiamin diphosphate (R03270, EC 1.2.4.1). Catalysed by pyruvate dehydrogenase E1 component: aceE.
(3) [Dihydrolipoyllysine-residue acetyltransferase] S-acetyldihydrolipoyllysine <=> Acetyl-CoA + Enzyme N6-(dihydrolipoyl)lysine. Acetyl-CoA + Enzyme N6-(dihydrolipoyl)lysine <=> CoA + [Dihydrolipoyllysine-residue acetyltransferase] S-acetyldihydrolipoyllysine (R02569, EC 2.3.1.12). Catalysed by pyruvate dehydrogenase E2 component (dihydrolipoyllysine-residue acetyltransferase): aceF (ACM613_05815).
- Alternative to steps 1-3: Pyruvate => Acetyl-CoA. Pyruvate + CoA + NAD+ <=> Acetyl-CoA + CO2 + NADH + H+ (R00209, EC 1.2.1.104). Catalysed by pyruvate dehydrogenase E1 component: aceE; dihydrolipoyl dehydrogenase: lpdA (ACM613_05820); pyruvate dehydrogenase E2 component (dihydrolipoyllysine-residue acetyltransferase): aceF.
(4) Enzyme N6-(dihydrolipoyl)lysine <=> Enzyme N6-(lipoyl)lysine. Enzyme N6-(dihydrolipoyl)lysine + NAD+ <=> Enzyme N6-(lipoyl)lysine + NADH + H+ (R07618, EC 1.8.1.4). Catalysed by dihydrolipoyl dehydrogenase: lpdA.

[Reaction sequence 3 (genes listed for only part of it)]
(1) alpha-D-Glucose => alpha-D-Glucose 6-phosphate. ATP + alpha-D-Glucose <=> ADP + alpha-D-Glucose 6-phosphate (R01786, EC 2.7.1.2). Catalysed by glucokinase: glk (ACM613_10590).
(2) alpha-D-Glucose 6-phosphate <=> D-Fructose 6-phosphate (R13199, EC 5.3.1.9). Catalysed by glucose-6-phosphate isomerase: pgi (ACM613_05490).
(3) D-Fructose 6-phosphate => D-Fructose 1,6-bisphosphate. Reaction R00756 or R05805.
(4) D-Fructose 1,6-bisphosphate <=> Glycerone phosphate + D-Glyceraldehyde 3-phosphate. Reaction R01068.
(5) Glycerone phosphate <=> D-Glyceraldehyde 3-phosphate. Reaction R01015 (tpiA), as in step 1 of reaction sequence 1.
(6) D-Glyceraldehyde 3-phosphate <=> 3-Phospho-D-glyceroyl phosphate. Reaction R01061 (ACM613_10550, gap), as in step 2 of reaction sequence 1.
(7) 3-Phospho-D-glyceroyl phosphate <=> 3-Phospho-D-glycerate. Reaction R01512.
(8) 3-Phospho-D-glycerate <=> 2-Phospho-D-glycerate. Reaction R01518 (gpmI), as in step 4 of reaction sequence 1.
(9) 2-Phospho-D-glycerate <=> Phosphoenolpyruvate. Reaction R00658 (eno), as in step 5 of reaction sequence 1.
(10) Phosphoenolpyruvate => Pyruvate. Reaction R00200 (pyk), as in step 6 of reaction sequence 1.

[Further reactions]
- Oxaloacetate => Phosphoenolpyruvate. ATP + Oxaloacetate <=> ADP + Phosphoenolpyruvate + CO2 (R00341, EC 4.1.1.49). Catalysed by phosphoenolpyruvate carboxykinase (ATP): pckA (ACM613_01015).
- beta-D-Glucose => beta-D-Glucose 6-phosphate. ATP + beta-D-Glucose <=> ADP + beta-D-Glucose 6-phosphate (R01600, EC 2.7.1.2). Catalysed by glucokinase: glk.
- alpha-D-Glucose 6-phosphate <=> beta-D-Glucose 6-phosphate (R02739, EC 5.3.1.9). Catalysed by glucose-6-phosphate isomerase: pgi.
- alpha-D-Glucose 6-phosphate <=> beta-D-Fructose 6-phosphate (R02740, EC 5.3.1.9). Catalysed by glucose-6-phosphate isomerase: pgi.
- Acetate => Acetyl-CoA. ATP + Acetate + CoA <=> AMP + Diphosphate + Acetyl-CoA (R00235, EC 6.2.1.1). Catalysed by acetyl-CoA synthetase: acs (ACM613_01170).
- D-Glucose 1-phosphate <=> alpha-D-Glucose 6-phosphate (R00959, EC 5.4.2.2). Catalysed by phosphoglucomutase: pgm (ACM613_09455).
- Ethanol <=> Acetaldehyde. Ethanol + 2 Ferricytochrome c <=> 2 Ferrocytochrome c + Acetaldehyde + 2 H+ (R05198, EC 1.1.2.8). Catalysed by alcohol dehydrogenase (cytochrome c): ACM613_08790.

Name of this pathway: Glycolysis / Gluconeogenesis - Opacimonas immobilis
KEGG pathway oim00010
Class: Metabolism > Carbohydrate metabolism

[Modules complete in this genome]
- Glycolysis, core module involving three-carbon compounds (M00002)
- Gluconeogenesis, oxaloacetate => fructose-6P (M00003)
- Pyruvate oxidation, pyruvate => acetyl-CoA (M00307)
